Organism: Cucumis sativus
Source: MapMan bin assignment (MapMan store resource 536)

Genes assigned to this bin (2):
- csav3_2g008470
- csav3_4g030910

MapMan bin: Lipid metabolism > glycerolipid metabolism > phosphatidate biosynthesis > plastidial phosphatidate biosynthesis > lysophosphatidate acyltransferase (ATS2)
Identifier: 5.2.1.1.3
Parent bin: Lipid metabolism > glycerolipid metabolism > phosphatidate biosynthesis > plastidial phosphatidate biosynthesis
